Organism: Populus alba x Populus glandulosa

Receptors in cell-cell communication lists:
1. Pag.B03G001546.1.v3.1: listed by PlantPhoneDB; from orthologs

Ligand: Pag.B13G000717.1.v3.1